Cell cycle organisation > DNA replication > maturation
Asparagus officinalis, MapMan bin assignment (PLAZA 5.0)

Identifier: 13.2.4
Parent bin: Cell cycle organisation > DNA replication
Child terms with annotated genes: Cell cycle organisation > DNA replication > maturation > ribonuclease H2 complex (3); Cell cycle organisation > DNA replication > maturation > flap structure-specific endonuclease (FEN1) (1); Cell cycle organisation > DNA replication > maturation > DNA ligase (LIG1) (1); Cell cycle organisation > DNA replication > maturation > auxiliary factor (JHS1/DNA2) (1)

Cell cycle organisation > DNA replication > maturation > ribonuclease H2 complex (3):
- evm.TU.AsparagusV1_03.388.V1.1
- evm.TU.AsparagusV1_06.104.V1.1
- evm.TU.AsparagusV1_10.1698.V1.1

Cell cycle organisation > DNA replication > maturation > flap structure-specific endonuclease (FEN1) (1):
evm.TU.AsparagusV1_08.2972.V1.1

Cell cycle organisation > DNA replication > maturation > DNA ligase (LIG1) (1):
- evm.TU.AsparagusV1_04.2270.V1.1

Cell cycle organisation > DNA replication > maturation > auxiliary factor (JHS1/DNA2) (1):
evm.TU.AsparagusV1_04.1747.V1.1
